Organism: Paenibacillus curdlanolyticus YK9. Proteins placed by automatic annotation (unreviewed entries).

Sub-pathway: glycine from L-serine
Step 1 of 1: glycine hydroxymethyltransferase (EC 2.1.2.1). Genes: glyA (PaecuDRAFT_4101, E0IEL0)
  (6R)-5,10-methylene-5,6,7,8-tetrahydrofolate + glycine + H2O = (6S)-5,6,7,8-tetrahydrofolate + L-serine [RHEA:15481]

Pathway: glycine biosynthesis (amino-acid biosynthesis) in Paenibacillus curdlanolyticus YK9.
